Organism: Sphingomonas paucimobilis NBRC 13935. Proteins placed by automatic annotation (unreviewed entries).

Member: glycine hydroxymethyltransferase (EC 2.1.2.1); D-alanine 2-hydroxymethyltransferase (EC 2.1.2.7). Genes: glyA (SP6_18_00520, A0A0C9NB39), glyA (SP6_30_02130, A0A0C9NCP4)
  (6R)-5,10-methylene-5,6,7,8-tetrahydrofolate + glycine + H2O = (6S)-5,6,7,8-tetrahydrofolate + L-serine [RHEA:15481]
  (6R)-5,10-methylene-5,6,7,8-tetrahydrofolate + D-alanine + H2O = 2-methylserine + (6S)-5,6,7,8-tetrahydrofolate [RHEA:10064]
Member: methylenetetrahydrofolate reductase (NADH) (EC 1.5.1.54); methylenetetrahydrofolate reductase [NAD(P)H] (EC 1.5.1.20). Genes: metF (SP6_09_00310, A0A0C9MNY9)
  (6S)-5-methyl-5,6,7,8-tetrahydrofolate + NAD(+) = (6R)-5,10-methylene-5,6,7,8-tetrahydrofolate + NADH + H(+) [RHEA:19821]
Member: methylenetetrahydrofolate dehydrogenase (NADP(+)) (EC 1.5.1.5); methenyltetrahydrofolate cyclohydrolase (EC 3.5.4.9). Genes: folD (SP6_29_00290, A0A0C9NC13), folD (SP6_30_01990, A0A0C9NH74)
  (6R)-5,10-methylene-5,6,7,8-tetrahydrofolate + NADP(+) = (6R)-5,10-methenyltetrahydrofolate + NADPH [RHEA:22812]
  (6R)-5,10-methenyltetrahydrofolate + H2O = (6R)-10-formyltetrahydrofolate + H(+) [RHEA:23700]

Pathway: tetrahydrofolate interconversion (one-carbon metabolism) in Sphingomonas paucimobilis NBRC 13935.
